A KEGG organism pathway
Organism: Streptomyces cyaneofuscatus (Prokaryotes > Bacteria > Actinomycetota > Streptomyces)
Genes are placed on KEGG's reference pathway by orthology. The organism may not use every step.

## Reactions
* D-Glucose 1-phosphate => dTDP-glucose. dTTP + D-Glucose 1-phosphate <=> Diphosphate + dTDP-glucose (R02328, EC 2.7.7.24). Catalysed by glucose-1-phosphate thymidylyltransferase: R2B67_24810.
* dTDP-glucose => dTDP-4-oxo-6-deoxy-D-glucose. dTDP-glucose <=> dTDP-4-oxo-6-deoxy-D-glucose + H2O (R06513, EC 4.2.1.46). Catalysed by dTDP-glucose 4,6-dehydratase: rfbB (R2B67_24815).

Name of this pathway: Acarbose and validamycin biosynthesis - Streptomyces cyaneofuscatus
KEGG pathway scye00525
Class: Metabolism > Biosynthesis of other secondary metabolites
